Pathway: Cyanoamino acid metabolism - Bacillus methanolicus
KEGG pathway bmet00460
Organism: Bacillus methanolicus (Prokaryotes > Bacteria > Bacilli > Bacillus)
Genes are placed on KEGG's reference pathway by orthology. The organism may not use every step.
Class: Metabolism > Metabolism of other amino acids

[Reactions]
  alpha-Aminopropiononitrile => Alanine. alpha-Aminopropiononitrile + 2 H2O <=> Alanine + Ammonia (R03542, EC 3.5.5.1). Catalysed by nitrilase: nrl (BMMGA3_09045).
  gamma-Amino-gamma-cyanobutanoate => Glutamate. gamma-Amino-gamma-cyanobutanoate + 2 H2O <=> Glutamate + Ammonia (R01887, EC 3.5.5.1). Catalysed by nitrilase: nrl.
  L-Asparagine => L-Aspartate. L-Asparagine + H2O <=> L-Aspartate + Ammonia (R00485, EC 3.5.1.1). Catalysed by L-asparaginase: ansA (BMMGA3_10885).
  Glycine <=> L-Serine. 5,10-Methylenetetrahydrofolate + Glycine + H2O <=> Tetrahydrofolate + L-Serine (R00945, EC 2.1.2.1). Catalysed by glycine hydroxymethyltransferase: glyA (BMMGA3_16040).
